A KEGG organism pathway
Organism: Rattus norvegicus (rat) (Eukaryotes > Animals > Mammals > Rodents)
Projected from a reference pathway through KEGG orthologs, so not all of it need apply to this organism.

Reactions
D-Glucose => D-Glucose 6-phosphate. ATP + D-Glucose <=> ADP + D-Glucose 6-phosphate (R00299, EC 2.7.1.1, 2.7.1.2). Catalysed by hexokinase: Hk1 (25058), Hk2 (25059), Hk3 (25060), Hkdc1 (100364027); glucokinase: Gck (24385).

This pathway is Neomycin, kanamycin and gentamicin biosynthesis - Rattus norvegicus (rat).
KEGG pathway rno00524
Class: Metabolism > Biosynthesis of other secondary metabolites
